Organism: Solanum tuberosum
Source: MapMan bin assignment (Mercator4 v7, UniTato)

Genes assigned to this bin (1):
- Soltu.DM.09G025610

MapMan bin: Photosynthesis > photophosphorylation > chlororespiration > NADH dehydrogenase-like (NDH) complex > subcomplex A > component *(NdhN)
Identifier: 1.1.8.1.2.7
Parent bin: Photosynthesis > photophosphorylation > chlororespiration > NADH dehydrogenase-like (NDH) complex > subcomplex A
